Organism: Thermostaphylospora chromogena. Proteins placed by automatic annotation (unreviewed entries).

Member: glutamate--cysteine ligase (EC 6.3.2.2). Genes: egtA (SAMN04489764_4361, A0A1H1HEZ7)
  L-cysteine + L-glutamate + ATP = gamma-L-glutamyl-L-cysteine + ADP + phosphate + H(+) [RHEA:13285]
Member: L-histidine N(alpha)-methyltransferase (EC 2.1.1.44). Genes: egtD (SAMN04489764_4364, A0A1H1HF39)
  L-histidine + 3 S-adenosyl-L-methionine = hercynine + 3 S-adenosyl-L-homocysteine + 3 H(+) [RHEA:38471]
Member: gamma-glutamyl hercynylcysteine S-oxide synthase (EC 1.14.99.50). Genes: egtB (SAMN04489764_4362, A0A1H1HF10)
  gamma-L-glutamyl-L-cysteine + hercynine + O2 = gamma-L-glutamyl-hercynylcysteine S-oxide + H2O [RHEA:42672]
Member: gamma-glutamyl hercynylcysteine S-oxide hydrolase (EC 3.5.1.118). Genes: egtC (SAMN04489764_4363, A0A1H1HEY8)
  gamma-L-glutamyl-hercynylcysteine S-oxide + H2O = S-(hercyn-2-yl)-L-cysteine S-oxide + L-glutamate [RHEA:42684]

Pathway: ergothioneine biosynthesis (amino-acid biosynthesis) in Thermostaphylospora chromogena.
